# Pantothenate and CoA biosynthesis - Corynebacterium glaucum
KEGG pathway cgv00770
Organism: Corynebacterium glaucum (Prokaryotes > Bacteria > Actinomycetota > Corynebacterium)
The steps and any description are KEGG's general ones. This genome's genes are matched to them by orthology.
Class: Metabolism > Metabolism of cofactors and vitamins

[Coenzyme A biosynthesis, pantothenate => CoA (module M00120, complete in this genome)]
Step 1: Pantothenate => D-4'-Phosphopantothenate. ATP + Pantothenate <=> ADP + D-4'-Phosphopantothenate (R03018, EC 2.7.1.33). Catalysed by type I pantothenate kinase: coaA (CGLAU_04355).
Step 2: D-4'-Phosphopantothenate => (R)-4'-Phosphopantothenoyl-L-cysteine. CTP + D-4'-Phosphopantothenate + L-Cysteine <=> CMP + Diphosphate + (R)-4'-Phosphopantothenoyl-L-cysteine (R04231, EC 6.3.2.5). Catalysed by phosphopantothenoylcysteine decarboxylase / phosphopantothenate---cysteine ligase: coaBC (CGLAU_06810).
Step 3: (R)-4'-Phosphopantothenoyl-L-cysteine => Pantetheine 4'-phosphate. (R)-4'-Phosphopantothenoyl-L-cysteine <=> Pantetheine 4'-phosphate + CO2 (R03269, EC 4.1.1.36). Catalysed by phosphopantothenoylcysteine decarboxylase / phosphopantothenate---cysteine ligase: coaBC.
Step 4: Pantetheine 4'-phosphate <=> Dephospho-CoA. ATP + Pantetheine 4'-phosphate <=> Diphosphate + Dephospho-CoA (R03035, EC 2.7.7.3). Catalysed by pantetheine-phosphate adenylyltransferase: coaD (CGLAU_05845).
Step 5: Dephospho-CoA => CoA. ATP + Dephospho-CoA <=> ADP + CoA (R00130, EC 2.7.1.24). Catalysed by dephospho-CoA kinase: coaE (CGLAU_05910).

[Further reactions]
L-Valine <=> 3-Methyl-2-oxobutanoic acid. L-Valine + 2-Oxoglutarate <=> 3-Methyl-2-oxobutanoic acid + L-Glutamate (R01214, EC 2.6.1.42). Catalysed by branched-chain amino acid aminotransferase: ilvE (CGLAU_08570).
(R)-Pantoate + beta-Alanine => Pantothenate. ATP + (R)-Pantoate + beta-Alanine <=> AMP + Diphosphate + Pantothenate (R02473, EC 6.3.2.1). Catalysed by pantoate--beta-alanine ligase: panC (CGLAU_10730).
CoA + Apo-[acyl-carrier protein] => Acyl-carrier protein + Adenosine 3',5'-bisphosphate. CoA + Apo-[acyl-carrier protein] <=> Adenosine 3',5'-bisphosphate + Acyl-carrier protein (R01625, EC 2.7.8.7). Catalysed by holo-[acyl-carrier protein] synthase: acpS (CGLAU_02720).
Pyruvate => (S)-2-Acetolactate. (S)-2-Acetolactate + CO2 <=> 2 Pyruvate (R00226, EC 2.2.1.6). Catalysed by acetolactate synthase I/II/III large subunit: ilvB (CGLAU_05635); acetolactate synthase I/III small subunit: ilvH (CGLAU_05640).
(S)-2-Acetolactate => (R)-2,3-Dihydroxy-3-methylbutanoate. (R)-2,3-Dihydroxy-3-methylbutanoate + NADP+ <=> (S)-2-Acetolactate + NADPH + H+ (R04439, EC 1.1.1.86). Catalysed by ketol-acid reductoisomerase: ilvC (CGLAU_05645).
(R)-2,3-Dihydroxy-3-methylbutanoate => 3-Methyl-2-oxobutanoic acid. (R)-2,3-Dihydroxy-3-methylbutanoate <=> 3-Methyl-2-oxobutanoic acid + H2O (R04441, EC 4.2.1.9). Catalysed by dihydroxy-acid dehydratase: ilvD (CGLAU_05620).
Pantetheine => Pantetheine 4'-phosphate. ATP + Pantetheine <=> ADP + Pantetheine 4'-phosphate (R02971, EC 2.7.1.33). Catalysed by type I pantothenate kinase: coaA.
N-((R)-Pantothenoyl)-L-cysteine => (R)-4'-Phosphopantothenoyl-L-cysteine. ATP + N-((R)-Pantothenoyl)-L-cysteine <=> ADP + (R)-4'-Phosphopantothenoyl-L-cysteine (R04391, EC 2.7.1.33). Catalysed by type I pantothenate kinase: coaA.

[Modules complete in this genome]
Valine/isoleucine biosynthesis, pyruvate => valine / 2-oxobutanoate => isoleucine (M00019)
Coenzyme A biosynthesis, pantothenate => CoA (M00120)
